Inositol phosphate metabolism - Metallosphaera cuprina
KEGG pathway mcn00562
Organism: Metallosphaera cuprina (Prokaryotes > Archaea > Thermoproteota > Metallosphaera)
The steps and any description are KEGG's general ones. This genome's genes are matched to them by orthology.
Class: Metabolism > Carbohydrate metabolism

Reactions:
  Glycerone phosphate => D-Glyceraldehyde 3-phosphate. D-Glyceraldehyde 3-phosphate <=> Glycerone phosphate (R01015, EC 5.3.1.1). Catalysed by triosephosphate isomerase (TIM): Mcup_0783.
  D-Glucose 6-phosphate <=> 1D-myo-Inositol 3-phosphate (R07324, EC 5.5.1.4). Catalysed by myo-inositol-1-phosphate synthase: Mcup_0534, Mcup_0380.
